Organism: Fluviispira multicolorata. Proteins placed by automatic annotation (unreviewed entries).

Sub-pathway: NAD(+) from deamido-NAD(+) (L-Gln route)
Step 1 of 1: NAD(+) synthase (glutamine-hydrolyzing) (EC 6.3.5.1). Genes: nadE (GCL57_04160, A0A833JDM1)
  deamido-NAD(+) + L-glutamine + ATP + H2O = L-glutamate + AMP + diphosphate + NAD(+) + H(+) [RHEA:24384]

Sub-pathway: iminoaspartate from L-aspartate (oxidase route)
Step 1 of 1: L-aspartate oxidase (EC 1.4.3.16). Genes: nadB (GCL57_04895, A0A833N252)
  L-aspartate + O2 = iminosuccinate + H2O2 [RHEA:25876]

Sub-pathway: nicotinate D-ribonucleotide from nicotinate
Step 1 of 1: nicotinate phosphoribosyltransferase (EC 6.3.4.21). Genes: GCL57_12790 (A0A833JBX9)
  5-phospho-alpha-D-ribose 1-diphosphate + nicotinate + ATP + H2O = nicotinate beta-D-ribonucleotide + ADP + phosphate + diphosphate [RHEA:36163]

Sub-pathway: quinolinate from iminoaspartate
Step 1 of 1: quinolinate synthase (EC 2.5.1.72). Genes: nadA (GCL57_13755, A0A833JAQ8)
  iminosuccinate + dihydroxyacetone phosphate = quinolinate + phosphate + 2 H2O + H(+) [RHEA:25888]

Not placed at a step:
Other members. Genes: nadC (GCL57_12060, A0A833JBP6)

Pathway: NAD(+) biosynthesis (cofactor biosynthesis) in Fluviispira multicolorata.
